Photosynthesis > photophosphorylation > chlororespiration > NADH dehydrogenase-like (NDH) complex > assembly and maintenance > ndhA-specific mRNA splicing factor
Beta vulgaris, MapMan bin assignment (PLAZA 5.0)

Identifier: 1.1.8.1.6.1
Parent bin: Photosynthesis > photophosphorylation > chlororespiration > NADH dehydrogenase-like (NDH) complex > assembly and maintenance

Genes assigned to this bin (2):
- EL10Ac8g19312
- EL10Ac4g09707
